Toll and Imd signaling pathway - Pieris rapae (cabbage white)
KEGG pathway prap04624
Organism: Pieris rapae (cabbage white) (Eukaryotes > Animals > Insects > Lepidoptera)
Projected from a reference pathway through KEGG orthologs, so not all of it need apply to this organism.
Class: Organismal Systems > Immune system

Insects, such as Drosophila, have evolved complex mechanisms to combat microbial infection. TOLL and IMD pathways are responsible for the immune response that functions through the production of antimicrobial peptides (AMPs). The TOLL pathway mainly detects fungi, Gram-positive bacteria and virulence factors (proteases et al.). Activation of the TOLL pathway results in degradation of Cactus and localization of Dorsal and Dif to the nucleus. On the other hand, the IMD pathway responses to Gram-negative bacteria and leads to the activation of Relish. Dorsal, Dif and Relish induce the transcriptional up-regulation of AMPs in the nucleus.

Interactions and regulation (reference wiring, genes placed by orthology):
BGRP1/110992307 [GNBP3]/123689644 [GNBP3] activates 111000756 [MODSP]/111003782 [MODSP].
PGRP-S1/111004175 [PGRP]/110997602 [PGRP] activates 111000756 [MODSP]/111003782 [MODSP].
PGRP-S1/111004175 [PGRP]/110997602 [PGRP] binds 110992296 [GNBP1]/110992316 [GNBP1].
110992296 [GNBP1]/110992316 [GNBP1] activates 111000756 [MODSP]/111003782 [MODSP].
spz/spz5 activates Toll-6 group (Toll-6, Tollo, 18w, 110996145 [TL], 111001170 [TL], 111003388 [TL], 110999321 [TL], 110999315 [TL], 110997759 [TL]).
Toll-6 group activates 110999561 [MYD88].
110995204 [IRAK4] binds 110999561 [MYD88] and pll.
pll activates cact by phosphorylation.
cact binds Dorsal/123689840 [REL].
slmb activates cact by ubiquitination.
Dorsal/123689840 [REL] activates 110996247 [DEF] and 110994084 [CEC].
Duox activates Hydrogen peroxide.
Mekk1 activates lic by phosphorylation.
lic activates P38mapk by phosphorylation.
P38mapk activates Atf-2 by phosphorylation.
110997597 [PGRP-LC] inhibits 110997597 [PGRP-LC].
110997597 [PGRP-LC] activates imd.
imd activates Tak1.
Tak1 activates hep by phosphorylation.
Tak1 binds Tab2.
hep activates bsk by phosphorylation.
eff binds Uev1A and Diap2.
Uev1A binds Ubc13.
Diap2 binds Ubc13.
Diap2 binds imd and Dredd (ubiquitination).
Dredd activates imd.
Dredd binds 111000403 [FADD].
111000403 [FADD] binds imd.
IKKbeta activates Rel by phosphorylation.
casp inhibits Rel.
Rel activates 111004389 [PGRP-LB]/111004332 [PGRP-LB]/111004356 [PGRP-LB], 110997597 [PGRP-LC] and 110994084 [CEC].

Genes:
BGRP1 (110992397): beta-1,3-glucan-binding protein [K20692]
110992307: beta-1,3-glucan-binding protein [K20692]
123689644: beta-1,3-glucan-binding protein-like [K20692]
110992296: beta-1,3-glucan-binding protein isoform X1 [K20697]
110992316: beta-1,3-glucan-binding protein [K20697]
PGRP-S1 (111004157): peptidoglycan recognition protein [K01446]
111004175: peptidoglycan recognition protein [K01446]
110997602: peptidoglycan-recognition protein SB2 [K01446]
111000756: modular serine protease isoform X1 [K20674; EC 3.4.21.-]
111003782: modular serine protease [K20674; EC 3.4.21.-]
111001903: serine protease persephone [K20671; EC 3.4.21.-]
spz (110995336): protein spaetzle isoform X1 [K20694]
spz5 (110993522): protein spaetzle 5 [K20694]
110996145: protein toll [K18809]
111001170: protein toll-like [K18809]
Toll-6 (110997760): toll-like receptor 6 [K18809]
Tollo (110998006): toll-like receptor Tollo [K18809]
111003388: toll-like receptor 7 [K18809]
110999321: toll-like receptor 7 [K18809]
18w (111003378): toll-like receptor 7 [K18809]
110999315: toll-like receptor 6 [K18809]
110997759: toll-like receptor 6 [K18809]
110999561: myeloid differentiation primary response protein MyD88-A [K04729]
110995204: interleukin-1 receptor-associated kinase 4 [K04733; EC 2.7.11.1]
pll (110998947): serine/threonine-protein kinase pelle [K04730; EC 2.7.11.1]
cact (111003662): NF-kappa-B inhibitor cactus [K04734]
Dorsal (110994424): embryonic polarity protein dorsal isoform X1 [K09254]
123689840: uncharacterized protein LOC123689840 isoform X1 [K09254]
slmb (110996174): beta-TrCP isoform X1 [K03362]
110996247: uncharacterized protein LOC110996247 [K20668]
110994084: cecropin-B isoform X1 [K20696]
111004389: peptidoglycan-recognition protein LB [K24076; EC 3.5.1.28]
111004332: peptidoglycan-recognition protein LB [K24076; EC 3.5.1.28]
111004356: peptidoglycan-recognition protein LB [K24076; EC 3.5.1.28]
110997597: uncharacterized protein LOC110997597 isoform X1 [K24075, K24077]
eff (110996750): ubiquitin-conjugating enzyme E2-17 kDa [K06689; EC 2.3.2.23]
Diap2 (110993152): baculoviral IAP repeat-containing protein 7 isoform X1 [K16060]
Uev1A (111003740): ubiquitin-conjugating enzyme E2 variant 2 [K10704]
Ubc13 (110996053): ubiquitin-conjugating enzyme E2 N [K10580; EC 2.3.2.23]
imd (111003877): uncharacterized protein LOC111003877 [K20699]
111000403: uncharacterized protein LOC111000403 [K02373]
Dredd (110996855): caspase-8 [K04398; EC 3.4.22.61]
Tak1 (110998182): mitogen-activated protein kinase kinase kinase 7 [K04427; EC 2.7.11.25]
Tab2 (110994728): uncharacterized protein LOC110994728 isoform X1 [K04404]
Mekk1 (111001775): mitogen-activated protein kinase kinase kinase 4 isoform X1 [K04428; EC 2.7.11.25]
lic (110992502): dual specificity mitogen-activated protein kinase kinase 6 [K04432; EC 2.7.12.2]
P38mapk (111003831): mitogen-activated protein kinase p38b isoform X1 [K04441; EC 2.7.11.24]
Atf-2 (110993434): uncharacterized protein LOC110993434 [K04450]
Duox (110992372): dual oxidase isoform X1 [K13411; EC 1.6.3.1, 1.11.1.-]
hep (111002093): dual specificity mitogen-activated protein kinase kinase 7 isoform X1 [K04431; EC 2.7.12.2]
bsk (110999109): stress-activated protein kinase JNK isoform X1 [K04440; EC 2.7.11.24]
Jra (110996297): transcription factor jun-D [K04448]
kay (110993047): transcription factor kayak isoform X1 [K09031]
IKKbeta (111001847): inhibitor of nuclear factor kappa-B kinase subunit alpha [K07209; EC 2.7.11.10]
110997549: ankyrin-3 isoform X1 [K09255]
110998977: titin-like isoform X1 [K09255]
Rel (110999469): nuclear factor NF-kappa-B p110 subunit [K02580]
casp (111002633): FAS-associated factor 1 [K20703]
